Pathway: Mucin type O-glycan biosynthesis - Cyprinus carpio (common carp)
KEGG pathway ccar00512
Organism: Cyprinus carpio (common carp) (Eukaryotes > Animals > Fishes > Cypriniformes)
Derived from the reference map by orthology, which does not show that the pathway is active here.
Class: Metabolism > Glycan biosynthesis and metabolism

O-glycans are a class of glycans that modify serine or threonine residues of proteins. Biosynthesis of O-glycans starts from the transfer of N-acetylgalactosamine (GalNAc) to serine or threonine. The first GalNAc may be extended with sugars including galactose, N-acetylglucosamine, fucose, or sialic acid, but not mannose, glucose, or xylose. Depending on the sugars added, there are four common O-glycan core structures, cores 1 through 4, and an additional four, cores 5 though 8. Mucins are highly O-glycosylated glycoproteins ubiquitous in mucous secretions on cell surfaces and in body fluids. Mucin O-glycans can be branched, and many sugars or groups of sugars are antigenic. Important modifications of mucin O-glycans include O-acetylation of sialic acid and O-sulfation of galactose and N-acetylglucosamine.

O-glycan biosynthesis, mucin type core (module M00056, partly present):
1. [Protein]-L-serine + UDP-N-acetyl-D-galactosamine => Tn antigen. UDP-N-acetyl-D-galactosamine + [Protein]-L-serine <=> UDP + Tn antigen (R05907, EC 2.4.1.41). Catalysed by polypeptide N-acetylgalactosaminyltransferase: 109045208, 109047447, 109049041, galnt11 (109050103), 109051572, galnt12 (109052739), galnt4 (109052747), galnt14 (109053753), 109053823, 109055220, 109056048, galnt6 (109056839), 109059469, 109059474, 109063810, 109065528, 109068907, 109070667, 109071114, 109072260, 109078304, 109081114, 109085871, 109087407, 109090467, 109091231, 109095025, galntl6 (109095820), 109096107, 109096208, 109098245, 109101671, wbscr17 (109103132), 109104213, galnt2 (109105390), 109106311, 109106312, 109107511, 109108374, 109111583, 109111584.
2. Tn antigen => Thomsen-Friedenreich antigen. UDP-D-galactose + Tn antigen <=> UDP + Thomsen-Friedenreich antigen (R05908, EC 2.4.1.122). Catalysed by glycoprotein-N-acetylgalactosamine 3-beta-galactosyltransferase: c1galt1la (109056961), 109062766, 109064099, c1galt1lb (109079588), 109111691, c1galt1a (109112139).
3. Thomsen-Friedenreich antigen => (Gal)1 (GalNAc)1 (GlcNAc)1 (Ser/Thr)1. UDP-N-acetyl-D-glucosamine + Thomsen-Friedenreich antigen <=> UDP + G00025 (R05912, EC 2.4.1.102). Catalysed by N-acetylglucosaminyltransferase 3, mucin type: 109085803.
4. From the product of step 1: Tn antigen => (GalNAc)1 (GlcNAc)1 (Ser/Thr)1. Reaction R05909. No gene is listed for this step.
5. (GalNAc)1 (GlcNAc)1 (Ser/Thr)1 => (GalNAc)1 (GlcNAc)2 (Ser/Thr)1. UDP-N-acetyl-D-glucosamine + G00028 <=> UDP + G00029 (R05915, EC 2.4.1.148). Catalysed by N-acetylglucosaminyltransferase 3, mucin type: 109085803.
6. From the product of step 1: Tn antigen => (GalNAc)1 (GlcNAc)1 (Ser/Thr)1. Reaction R05910. No gene is listed for this step.

Further reactions:
Tn antigen => Sialyl-Tn antigen. CMP-N-acetylneuraminate + Tn antigen <=> CMP + Sialyl-Tn antigen (R05911, EC 2.4.3.3). Catalysed by alpha-N-acetylgalactosaminide alpha-2,6-sialyltransferase (sialyltransferase 7A): st6galnac1.1 (109100113), 109110696, st6galnac1.2 (109110781).
Thomsen-Friedenreich antigen => Sialyl T antigen. CMP-N-acetylneuraminate + Thomsen-Friedenreich antigen <=> CMP + Sialyl T antigen (R05913, EC 2.4.3.4). Catalysed by beta-galactoside alpha-2,3-sialyltransferase (sialyltransferase 4A): 122140611; beta-galactoside alpha-2,3-sialyltransferase (sialyltransferase 4B): st3gal2 (109108738), 109109348.
Sialyl T antigen => (Gal)1 (GalNAc)1 (Neu5Ac)2 (Ser/Thr)1. CMP-N-acetylneuraminate + Sialyl T antigen <=> CMP + G00027 (R05914, EC 2.4.3.3, 2.4.3.7). Catalysed by N-acetylgalactosaminide alpha-2,6-sialyltransferase (sialyltransferase 7C): st6galnac3 (109053454), 109072017, st6galnac3 (109103371); N-acetylgalactosaminide alpha-2,6-sialyltransferase (sialyltransferase 7D): st6galnac4 (109062816); alpha-N-acetylgalactosaminide alpha-2,6-sialyltransferase (sialyltransferase 7A): st6galnac1.1, 109110696, st6galnac1.2; alpha-N-acetylgalactosaminide alpha-2,6-sialyltransferase (sialyltransferase 7B): 109054194, 109054206, 109080850, 109105181, 109105186, 109105532.
Thomsen-Friedenreich antigen => (Gal)1 (GalNAc)1 (Neu5Ac)1 (Ser/Thr)1. CMP-N-acetylneuraminate + Thomsen-Friedenreich antigen <=> CMP + G10794 (R12704, EC 2.4.3.3). Catalysed by alpha-N-acetylgalactosaminide alpha-2,6-sialyltransferase (sialyltransferase 7A): st6galnac1.1, 109110696, st6galnac1.2; alpha-N-acetylgalactosaminide alpha-2,6-sialyltransferase (sialyltransferase 7B): 109054194, 109054206, 109080850, 109105181, 109105186, 109105532.
Thomsen-Friedenreich antigen => (Gal)1 (GalNAc)1 (GlcNAc)1 (Ser/Thr)1. UDP-N-acetyl-D-glucosamine + Thomsen-Friedenreich antigen <=> UDP + G13153 (R12705). Catalysed by beta-1,3-N-acetylglucosaminyltransferase 3: 109083431, 109099585.
(GalNAc)1 (GlcNAc)1 (Ser/Thr)1 => (Gal)1 (GalNAc)1 (GlcNAc)1 (Ser/Thr)1. UDP-D-galactose + G00031 <=> UDP + G00032 (R07628, EC 2.4.1.-). Catalysed by beta-1,4-galactosyltransferase 5: 109046457, 109048314, b4galt5 (109072087).
